# Redox homeostasis > thiol-based redox regulation > thioredoxin activities > plastidial thioredoxin (WCRKC)

Organism: Zea mays
Source: MapMan bin assignment (MapMan store resource 537)

Genes assigned to this bin (3):
- LOC100193002 (uncharacterized LOC100193002)
- LOC100284788 (thioredoxin-like 5)
- LOC107522032 (uncharacterized LOC107522032)

Identifier: 10.4.3.9
Parent bin: Redox homeostasis > thiol-based redox regulation > thioredoxin activities
